MapMan bin: Coenzyme metabolism > tetrapyrrol biosynthesis > uroporphyrinogen III formation > porphobilinogen deaminase
Species: Ananas comosus
Database: MapMan bin assignment (PLAZA 5.0)
Identifier: 7.12.2.2
Parent bin: Coenzyme metabolism > tetrapyrrol biosynthesis > uroporphyrinogen III formation

Genes assigned to this bin (1):
- LOC109725022 (porphobilinogen deaminase, chloroplastic)
